A KEGG organism pathway
Organism: Marivita sp. tig00000067 (Prokaryotes > Bacteria > Alphaproteobacteria > Marivita)
The steps and any description are KEGG's general ones. This genome's genes are matched to them by orthology.

[Reactions]
- UDP-glucose => UDP-glucuronate. UDP-glucose + H2O + 2 NAD+ <=> UDP-glucuronate + 2 NADH + 2 H+ (R00286, EC 1.1.1.22). Catalysed by UDPglucose 6-dehydrogenase: ACMVPR_17070.
- D-Glucose 1-phosphate <=> UDP-glucose. UTP + D-Glucose 1-phosphate <=> Diphosphate + UDP-glucose (R00289, EC 2.7.7.9). Catalysed by UTP--glucose-1-phosphate uridylyltransferase: ACMVPR_08680, ACMVPR_16650, galU (ACMVPR_19175).
- N-Acetyl-alpha-D-glucosamine 1-phosphate => UDP-N-acetyl-alpha-D-glucosamine. UTP + N-Acetyl-alpha-D-glucosamine 1-phosphate <=> Diphosphate + UDP-N-acetyl-alpha-D-glucosamine (R00416, EC 2.7.7.23). Catalysed by bifunctional UDP-N-acetylglucosamine pyrophosphorylase / glucosamine-1-phosphate N-acetyltransferase: glmU (ACMVPR_04140).

This pathway is O-Antigen nucleotide sugar biosynthesis - Marivita sp. tig00000067.
KEGG pathway matg00541
Class: Metabolism > Glycan biosynthesis and metabolism
